Cysteine biosynthesis in Acuticoccus I52.16.1

Genome GCF_022865125.1 (Alphaproteobacteria); 6 of 8 orthologous groups present.

- CysN, Sulfate adenylyltransferase large subunit (COG2895; EC 2.7.7.4): MRB58_RS09260 (WP_244781429.1, 633 aa)
- CysC, Adenylylsulfate kinase (COG0529; EC 2.7.1.25): MRB58_RS09260 (WP_244781429.1, 633 aa)
- CysH, Phosphoadenylyl sulfate (PAPS) reductase (COG0175; EC 1.8.4.8): MRB58_RS00320 (WP_244779625.1, 235 aa), MRB58_RS09255 (WP_244781428.1, 301 aa), MRB58_RS11205 (WP_244781784.1, 279 aa)
- CysI, Sulfite reductase beta subunit (hemoprotein) (COG0155; EC 1.8.1.2): MRB58_RS00305 (WP_244779620.1, 557 aa)
- CysE, Serine acetyltransferase (COG1045; EC 2.3.1.30): MRB58_RS14835 (WP_244777901.1, 271 aa)
- CysK, Cysteine synthase (COG0031; EC 2.5.1.47): MRB58_RS05805 (WP_244780781.1, 341 aa), MRB58_RS16820 (WP_244778260.1, 361 aa)
Not found in this genome: MET3 (COG2046), CysJ (COG0369)
